Organism: Helianthus annuus
Source: MapMan bin assignment (PLAZA 5.0)

Genes assigned to this bin (2):
- HanXRQChr01g0013241
- HanXRQChr12g0376011

MapMan bin: Chromatin organisation > histone chaperone activities > histone chaperone (ASF1)
Identifier: 12.2.4
Parent bin: Chromatin organisation > histone chaperone activities
